Protein translocation > plasmodesmata intercellular trafficking > regulatory protein (MPB2C)
Vaccinium macrocarpon, MapMan bin assignment (PLAZA 5.0)

Identifier: 23.6.2
Parent bin: Protein translocation > plasmodesmata intercellular trafficking

Genes assigned to this bin (1):
- vmacro17641
